Glycolysis in Carboxydocella thermautotrophica DSM 16521

Class: Carbohydrate degradation. Proteins placed by automatic annotation (unreviewed entries).

Sub-pathway: D-glyceraldehyde 3-phosphate and glycerone phosphate from D-glucose
Step 2 of 4: glucose-6-phosphate isomerase (EC 5.3.1.9). Genes: pgi (SAMN02745885_00658, A0A1T4MQB2)
  alpha-D-glucose 6-phosphate = beta-D-fructose 6-phosphate [RHEA:11816]
Step 3 of 4: 6-phosphofructokinase (EC 2.7.1.11). Genes: pfkA (SAMN02745885_00114, A0A1T4LBB8), pfkA (SAMN02745885_01794, A0A1T4QT55)
  beta-D-fructose 6-phosphate + ATP = beta-D-fructose 1,6-bisphosphate + ADP + H(+) [RHEA:16109]

Sub-pathway: D-glyceraldehyde 3-phosphate from glycerone phosphate
Step 1 of 1: triose-phosphate isomerase (EC 5.3.1.1). Genes: tpiA (SAMN02745885_02623, A0A1T4SDX7)
  D-glyceraldehyde 3-phosphate = dihydroxyacetone phosphate [RHEA:18585]

Sub-pathway: pyruvate from D-glyceraldehyde 3-phosphate
Step 2 of 5: phosphoglycerate kinase (EC 2.7.2.3). Genes: pgk (SAMN02745885_02622, A0A1T4SDW9)
  (2R)-3-phosphoglycerate + ATP = (2R)-3-phospho-glyceroyl phosphate + ADP [RHEA:14801]
Step 3 of 5: phosphoglycerate mutase (2,3-diphosphoglycerate-dependent) (EC 5.4.2.11); phosphoglycerate mutase (2,3-diphosphoglycerate-independent) (EC 5.4.2.12). Genes: gpmI (SAMN02745885_02624, A0A1T4SDY0)
  (2R)-2-phosphoglycerate = (2R)-3-phosphoglycerate [RHEA:15901]
Step 4 of 5: phosphopyruvate hydratase (EC 4.2.1.11). Genes: eno (SAMN02745885_02625, A0A1T4SDZ0)
  (2R)-2-phosphoglycerate = phosphoenolpyruvate + H2O [RHEA:10164]
Step 5 of 5: pyruvate kinase (EC 2.7.1.40). Genes: SAMN02745885_00113 (A0A1T4LB01)
  pyruvate + ATP = phosphoenolpyruvate + ADP + H(+) [RHEA:18157]
